Methylamine degradation in Virgisporangium aurantiacum

Class: One-carbon metabolism. Proteins placed by automatic annotation (unreviewed entries).

Other members. Genes: Vau01_015800 (A0A8J3YXZ5), Vau01_054980 (A0A8J3Z7U0), Vau01_071170 (A0A8J3ZDF4)
